MapMan bin: Nucleotide metabolism > pyrimidines > catabolism > cytidine deaminase
Species: Zoysia japonica ssp. nagirizaki
Database: MapMan bin assignment (PLAZA 5.0)
Identifier: 6.2.4.2
Parent bin: Nucleotide metabolism > pyrimidines > catabolism

Genes assigned to this bin (2):
- Zjn_sc00011.1.g01560.1.sm.mk
- Zjn_sc00029.1.g03970.1.am.mk
